UMP biosynthesis via salvage pathway in Mycoplana azooxidifex

Class: Pyrimidine metabolism. Proteins placed by automatic annotation (unreviewed entries).

Sub-pathway: UMP from uracil
Step 1 of 1: uracil phosphoribosyltransferase (EC 2.4.2.9). Genes: upp (GGQ64_001708, A0A7W6GK36)
  UMP + diphosphate = 5-phospho-alpha-D-ribose 1-diphosphate + uracil [RHEA:13017]
